Pathway: Mycolic acid biosynthesis - Acidocella sp. MX-AZ03
KEGG pathway acim00074
Organism: Acidocella sp. MX-AZ03 (Prokaryotes > Bacteria > Alphaproteobacteria > Acidocella)
Genes are placed on KEGG's reference pathway by orthology. The organism may not use every step.
Class: Metabolism > Lipid metabolism

Mycolic acids are alpha-alkyl, beta-hydroxy long-chain fatty acids, which are essential components of the cell walls of mycobacteria and related bacteria such as Nocardia and Rhodococcus. The structures of mycolic acids are composed of a meromycolic chain and an alpha-branch. Functional groups and carbon chain lengths vary depending on the genus, species and strain levels of bacteria. Corynebacteria also synthesize mycolic acids, called corynomycolic acids, which are shorter and less modified than mycobacterial mycolic acids. In mycobacteria, the biosynthetic pathway starts with de novo synthesis and elongation of fatty acids by FAS I and FAS II, respectively. FAS II products undergo further elongation, desaturation and modification to produce meromycolic acids, while carboxylation of very-long-chain acyl-CoA further elongated by FAS I yields carboxyacyl-CoA (alpha-branch). Mycolic beta-ketoester formed by condensation of the activated meromycolic chain and the carboxylated acyl chain, upon reduction, leads to the mature mycolate, TMM (trehalose monomycolate). Mycolyltransferase (Ag85) then catalyzes the transfer of a mycolate from TMM to the cell wall arabinogalactan and to other TMMs to form mAGP and TDM (trehalose dimycolate), respectively.

Reactions:
* Acetyl-CoA => Malonyl-CoA. ATP + Acetyl-CoA + HCO3- <=> ADP + Orthophosphate + Malonyl-CoA (R00742, EC 6.4.1.2). Catalysed by acetyl-CoA/propionyl-CoA/long-chain acyl-CoA carboxylase, biotin carboxylase, biotin carboxyl carrier protein: GT370_19190.
* Malonyl-CoA + Acyl-carrier protein => Malonyl-[acyl-carrier protein]. Malonyl-CoA + Acyl-carrier protein <=> CoA + Malonyl-[acyl-carrier protein] (R01626, EC 2.3.1.39). Catalysed by [acyl-carrier-protein] S-malonyltransferase: GT370_12630, fabD (GT370_16555).
* Very-long-chain acyl-CoA => Very-long-chain alpha-carboxyacyl-CoA. ATP + Very-long-chain acyl-CoA + HCO3- <=> ADP + Orthophosphate + Very-long-chain alpha-carboxyacyl-CoA (R13256, EC 6.4.1.-). Catalysed by acetyl-CoA/propionyl-CoA/long-chain acyl-CoA carboxylase, biotin carboxylase, biotin carboxyl carrier protein: GT370_19190.
* Apo-[acyl-carrier protein] => Acyl-carrier protein. CoA + Apo-[acyl-carrier protein] <=> Adenosine 3',5'-bisphosphate + Acyl-carrier protein (R01625, EC 2.7.8.7). Catalysed by holo-[acyl-carrier protein] synthase: acpS (GT370_01585).

Other genes on the map:
* GT370_16565: acyl carrier protein [K02078]
